Regulon: Bradi2g04270 targets (part 1 of 2)
Species: Brachypodium distachyon
Database: PlantRegMap
Method: promoter scan with the factor's binding motif, no further support

Genes with the motif in their promoter (4189):
Bradi1g00222, Bradi1g00278, Bradi1g00362, Bradi1g00427, Bradi1g00491, Bradi1g00497, Bradi1g00530, Bradi1g00567, Bradi1g00607, Bradi1g00625, Bradi1g00630, Bradi1g00860, Bradi1g00867, Bradi1g00880, Bradi1g01100, Bradi1g01110, Bradi1g01150, Bradi1g01170, Bradi1g01180, Bradi1g01320, Bradi1g01330, Bradi1g01334, Bradi1g01336, Bradi1g01338, Bradi1g01357,
Bradi1g01363, Bradi1g01541, Bradi1g01594, Bradi1g01598, Bradi1g01670, Bradi1g01750, Bradi1g01800, Bradi1g01807, Bradi1g01946, Bradi1g02080, Bradi1g02130, Bradi1g02137, Bradi1g02165, Bradi1g02185, Bradi1g02187, Bradi1g02273, Bradi1g02380, Bradi1g02410, Bradi1g02465, Bradi1g02470, Bradi1g02505, Bradi1g02575, Bradi1g02670, Bradi1g02780, Bradi1g02820,
Bradi1g03010, Bradi1g03340, Bradi1g03460, Bradi1g03483, Bradi1g03486, Bradi1g03520, Bradi1g03530, Bradi1g03550, Bradi1g03590, Bradi1g03650, Bradi1g03720, Bradi1g03820, Bradi1g03900, Bradi1g03930, Bradi1g03956, Bradi1g03972, Bradi1g04130, Bradi1g04145, Bradi1g04200, Bradi1g04210, Bradi1g04226, Bradi1g04229, Bradi1g04245, Bradi1g04288, Bradi1g04410,
Bradi1g04460, Bradi1g04470, Bradi1g04477, Bradi1g04490, Bradi1g04503, Bradi1g04510, Bradi1g04540, Bradi1g04580, Bradi1g04597, Bradi1g04650, Bradi1g04679, Bradi1g04740, Bradi1g04810, Bradi1g04830, Bradi1g04957, Bradi1g04980, Bradi1g05090, Bradi1g05122, Bradi1g05162, Bradi1g05170, Bradi1g05180, Bradi1g05247, Bradi1g05270, Bradi1g05306, Bradi1g05325,
Bradi1g05371, Bradi1g05397, Bradi1g05690, Bradi1g05880, Bradi1g05900, Bradi1g05987, Bradi1g05990, Bradi1g06090, Bradi1g06130, Bradi1g06210, Bradi1g06300, Bradi1g06315, Bradi1g06511, Bradi1g06530, Bradi1g06610, Bradi1g06620, Bradi1g06640, Bradi1g06766, Bradi1g06867, Bradi1g06884, Bradi1g06997, Bradi1g07027, Bradi1g07080, Bradi1g07120, Bradi1g07400,
Bradi1g07410, Bradi1g07492, Bradi1g07570, Bradi1g07590, Bradi1g07750, Bradi1g08217, Bradi1g08310, Bradi1g08333, Bradi1g08390, Bradi1g08530, Bradi1g08550, Bradi1g08607, Bradi1g08660, Bradi1g08847, Bradi1g08950, Bradi1g09010, Bradi1g09020, Bradi1g09216, Bradi1g09220, Bradi1g09240, Bradi1g09280, Bradi1g09290, Bradi1g09350, Bradi1g09369, Bradi1g09415,
Bradi1g09513, Bradi1g09520, Bradi1g10017, Bradi1g10058, Bradi1g10180, Bradi1g10281, Bradi1g10380, Bradi1g10475, Bradi1g10525, Bradi1g10660, Bradi1g10670, Bradi1g10770, Bradi1g10840, Bradi1g10875, Bradi1g10950, Bradi1g11010, Bradi1g11110, Bradi1g11240, Bradi1g11330, Bradi1g11357, Bradi1g11390, Bradi1g11430, Bradi1g11435, Bradi1g11510, Bradi1g11530,
Bradi1g11600, Bradi1g11805, Bradi1g12010, Bradi1g12063, Bradi1g12157, Bradi1g12180, Bradi1g12312, Bradi1g12320, Bradi1g12350, Bradi1g12397, Bradi1g12410, Bradi1g12431, Bradi1g12477, Bradi1g12503, Bradi1g12530, Bradi1g12560, Bradi1g12620, Bradi1g12715, Bradi1g12852, Bradi1g12940, Bradi1g13223, Bradi1g13270, Bradi1g13350, Bradi1g13450, Bradi1g13530,
Bradi1g13560, Bradi1g13600, Bradi1g13630, Bradi1g13635, Bradi1g13640, Bradi1g13710, Bradi1g13823, Bradi1g13827, Bradi1g13833, Bradi1g13840, Bradi1g13905, Bradi1g13960, Bradi1g14010, Bradi1g14050, Bradi1g14110, Bradi1g14150, Bradi1g14190, Bradi1g14220, Bradi1g14290, Bradi1g14425, Bradi1g14450, Bradi1g14493, Bradi1g14497, Bradi1g14542, Bradi1g14620,
Bradi1g14660, Bradi1g14670, Bradi1g14745, Bradi1g14835, Bradi1g14910, Bradi1g14986, Bradi1g14990, Bradi1g15010, Bradi1g15230, Bradi1g15340, Bradi1g15370, Bradi1g15500, Bradi1g15703, Bradi1g15760, Bradi1g15857, Bradi1g15880, Bradi1g15920, Bradi1g15970, Bradi1g16160, Bradi1g16240, Bradi1g16602, Bradi1g16620, Bradi1g16660, Bradi1g16730, Bradi1g16840,
Bradi1g16880, Bradi1g16920, Bradi1g17160, Bradi1g17220, Bradi1g17230, Bradi1g17257, Bradi1g17280, Bradi1g17340, Bradi1g17360, Bradi1g17590, Bradi1g17615, Bradi1g17712, Bradi1g17740, Bradi1g17750, Bradi1g17755, Bradi1g17990, Bradi1g18110, Bradi1g18220, Bradi1g18295, Bradi1g18305, Bradi1g18310, Bradi1g18430, Bradi1g18476, Bradi1g18520, Bradi1g18565,
Bradi1g18632, Bradi1g18635, Bradi1g18680, Bradi1g18730, Bradi1g18740, Bradi1g18793, Bradi1g18890, Bradi1g18950, Bradi1g19030, Bradi1g19052, Bradi1g19053, Bradi1g19054, Bradi1g19060, Bradi1g19120, Bradi1g19140, Bradi1g19350, Bradi1g19483, Bradi1g19486, Bradi1g19490, Bradi1g19560, Bradi1g19591, Bradi1g19627, Bradi1g19640, Bradi1g19680, Bradi1g19730,
Bradi1g19781, Bradi1g19840, Bradi1g20140, Bradi1g20150, Bradi1g20190, Bradi1g20290, Bradi1g20423, Bradi1g20580, Bradi1g20830, Bradi1g20870, Bradi1g20900, Bradi1g21030, Bradi1g21050, Bradi1g21112, Bradi1g21120, Bradi1g21130, Bradi1g21243, Bradi1g21250, Bradi1g21620, Bradi1g21730, Bradi1g21740, Bradi1g21762, Bradi1g21843, Bradi1g21850, Bradi1g21890,
Bradi1g21930, Bradi1g21962, Bradi1g21964, Bradi1g22070, Bradi1g22105, Bradi1g22121, Bradi1g22160, Bradi1g22200, Bradi1g22250, Bradi1g22490, Bradi1g22520, Bradi1g22556, Bradi1g22560, Bradi1g22580, Bradi1g22781, Bradi1g22840, Bradi1g22890, Bradi1g22950, Bradi1g22970, Bradi1g22990, Bradi1g23010, Bradi1g23095, Bradi1g23287, Bradi1g23297, Bradi1g23470,
Bradi1g23555, Bradi1g23580, Bradi1g23735, Bradi1g23762, Bradi1g23845, Bradi1g23851, Bradi1g23950, Bradi1g24170, Bradi1g24180, Bradi1g24190, Bradi1g24368, Bradi1g24431, Bradi1g24442, Bradi1g24528, Bradi1g24560, Bradi1g24667, Bradi1g24796, Bradi1g24820, Bradi1g25050, Bradi1g25612, Bradi1g25640, Bradi1g25670, Bradi1g26150, Bradi1g26190, Bradi1g26210,
Bradi1g26330, Bradi1g26386, Bradi1g26500, Bradi1g26603, Bradi1g26607, Bradi1g26640, Bradi1g26736, Bradi1g26740, Bradi1g26743, Bradi1g26857, Bradi1g26890, Bradi1g26940, Bradi1g26945, Bradi1g26960, Bradi1g27015, Bradi1g27060, Bradi1g27070, Bradi1g27115, Bradi1g27150, Bradi1g27170, Bradi1g27191, Bradi1g27220, Bradi1g27250, Bradi1g27410, Bradi1g27750,
Bradi1g27830, Bradi1g27940, Bradi1g28010, Bradi1g28050, Bradi1g28055, Bradi1g28100, Bradi1g28136, Bradi1g28198, Bradi1g28260, Bradi1g28300, Bradi1g28422, Bradi1g28447, Bradi1g28507, Bradi1g28513, Bradi1g28586, Bradi1g28825, Bradi1g28833, Bradi1g28836, Bradi1g28870, Bradi1g28891, Bradi1g28926, Bradi1g28992, Bradi1g29083, Bradi1g29187, Bradi1g29260,
Bradi1g29279, Bradi1g29366, Bradi1g29422, Bradi1g29435, Bradi1g29441, Bradi1g29467, Bradi1g29471, Bradi1g29727, Bradi1g29740, Bradi1g29820, Bradi1g29823, Bradi1g29826, Bradi1g29850, Bradi1g29870, Bradi1g29980, Bradi1g29990, Bradi1g30007, Bradi1g30034, Bradi1g30040, Bradi1g30060, Bradi1g30140, Bradi1g30180, Bradi1g30225, Bradi1g30247, Bradi1g30283,
Bradi1g30420, Bradi1g30640, Bradi1g30648, Bradi1g30661, Bradi1g30667, Bradi1g30710, Bradi1g30720, Bradi1g30782, Bradi1g30807, Bradi1g30840, Bradi1g30845, Bradi1g30865, Bradi1g30891, Bradi1g30900, Bradi1g30940, Bradi1g30970, Bradi1g30980, Bradi1g31000, Bradi1g31060, Bradi1g31063, Bradi1g31100, Bradi1g31140, Bradi1g31146, Bradi1g31170, Bradi1g31307,
Bradi1g31357, Bradi1g31400, Bradi1g31453, Bradi1g31460, Bradi1g31470, Bradi1g31486, Bradi1g31510, Bradi1g31538, Bradi1g31547, Bradi1g31605, Bradi1g31630, Bradi1g31640, Bradi1g31721, Bradi1g31850, Bradi1g32100, Bradi1g32130, Bradi1g32170, Bradi1g32219, Bradi1g32236, Bradi1g32270, Bradi1g32287, Bradi1g32317, Bradi1g32430, Bradi1g32466, Bradi1g32636,
Bradi1g32645, Bradi1g32720, Bradi1g32726, Bradi1g32747, Bradi1g32821, Bradi1g32912, Bradi1g32933, Bradi1g32960, Bradi1g32970, Bradi1g33017, Bradi1g33019, Bradi1g33055, Bradi1g33130, Bradi1g33171, Bradi1g33210, Bradi1g33266, Bradi1g33280, Bradi1g33290, Bradi1g33430, Bradi1g33502, Bradi1g33657, Bradi1g33710, Bradi1g33760, Bradi1g33846, Bradi1g33940,
Bradi1g34150, Bradi1g34180, Bradi1g34281, Bradi1g34375, Bradi1g34516, Bradi1g34519, Bradi1g34543, Bradi1g34560, Bradi1g34600, Bradi1g34712, Bradi1g34780, Bradi1g34846, Bradi1g34878, Bradi1g34900, Bradi1g34940, Bradi1g34950, Bradi1g35060, Bradi1g35080, Bradi1g35150, Bradi1g35210, Bradi1g35247, Bradi1g35255, Bradi1g35317, Bradi1g35400, Bradi1g35420,
Bradi1g35460, Bradi1g35483, Bradi1g35612, Bradi1g35647, Bradi1g35720, Bradi1g35755, Bradi1g35805, Bradi1g35905, Bradi1g35910, Bradi1g35980, Bradi1g36169, Bradi1g36185, Bradi1g36190, Bradi1g36277, Bradi1g36290, Bradi1g36330, Bradi1g36430, Bradi1g36690, Bradi1g36752, Bradi1g36790, Bradi1g36795, Bradi1g36900, Bradi1g36907, Bradi1g36941, Bradi1g36972,
Bradi1g37000, Bradi1g37100, Bradi1g37343, Bradi1g37390, Bradi1g37485, Bradi1g37490, Bradi1g37520, Bradi1g37530, Bradi1g37560, Bradi1g37576, Bradi1g37611, Bradi1g37704, Bradi1g37780, Bradi1g37783, Bradi1g37860, Bradi1g37940, Bradi1g37947, Bradi1g37960, Bradi1g37967, Bradi1g38010, Bradi1g38040, Bradi1g38050, Bradi1g38105, Bradi1g38118, Bradi1g38155,
Bradi1g38200, Bradi1g38420, Bradi1g38525, Bradi1g38755, Bradi1g38783, Bradi1g38837, Bradi1g38874, Bradi1g38889, Bradi1g38928, Bradi1g39020, Bradi1g39044, Bradi1g39110, Bradi1g39167, Bradi1g39231, Bradi1g39363, Bradi1g39436, Bradi1g39510, Bradi1g39520, Bradi1g39927, Bradi1g39938, Bradi1g41750, Bradi1g41775, Bradi1g41820, Bradi1g41860, Bradi1g42033,
Bradi1g42111, Bradi1g42280, Bradi1g42320, Bradi1g42347, Bradi1g42410, Bradi1g42449, Bradi1g42462, Bradi1g42548, Bradi1g42556, Bradi1g42750, Bradi1g42753, Bradi1g42756, Bradi1g42850, Bradi1g42860, Bradi1g42870, Bradi1g43050, Bradi1g43087, Bradi1g43090, Bradi1g43140, Bradi1g43190, Bradi1g43480, Bradi1g43607, Bradi1g43620, Bradi1g43830, Bradi1g43833,
Bradi1g43876, Bradi1g43883, Bradi1g43887, Bradi1g43910, Bradi1g43940, Bradi1g44096, Bradi1g44126, Bradi1g44262, Bradi1g44270, Bradi1g44276, Bradi1g44380, Bradi1g44420, Bradi1g44422, Bradi1g44470, Bradi1g44510, Bradi1g44520, Bradi1g44600, Bradi1g44605, Bradi1g44680, Bradi1g44710, Bradi1g44865, Bradi1g44976, Bradi1g45113, Bradi1g45160, Bradi1g45196,
Bradi1g45230, Bradi1g45250, Bradi1g45342, Bradi1g45347, Bradi1g45354, Bradi1g45410, Bradi1g45551, Bradi1g45680, Bradi1g45695, Bradi1g45718, Bradi1g45732, Bradi1g45755, Bradi1g45780, Bradi1g45884, Bradi1g45886, Bradi1g45970, Bradi1g45985, Bradi1g46070, Bradi1g46130, Bradi1g46150, Bradi1g46192, Bradi1g46400, Bradi1g46550, Bradi1g46570, Bradi1g46682,
Bradi1g46750, Bradi1g46813, Bradi1g46840, Bradi1g46891, Bradi1g46920, Bradi1g46931, Bradi1g47080, Bradi1g47220, Bradi1g47250, Bradi1g47290, Bradi1g47510, Bradi1g47550, Bradi1g47563, Bradi1g47582, Bradi1g47585, Bradi1g47588, Bradi1g47614, Bradi1g47660, Bradi1g47666, Bradi1g47680, Bradi1g47682, Bradi1g47700, Bradi1g47750, Bradi1g47806, Bradi1g47855,
Bradi1g47880, Bradi1g47920, Bradi1g48286, Bradi1g48440, Bradi1g48447, Bradi1g48453, Bradi1g48525, Bradi1g48625, Bradi1g48630, Bradi1g48632, Bradi1g48681, Bradi1g48697, Bradi1g48721, Bradi1g48747, Bradi1g48785, Bradi1g48820, Bradi1g48825, Bradi1g48842, Bradi1g48935, Bradi1g48939, Bradi1g48943, Bradi1g48950, Bradi1g48960, Bradi1g48982, Bradi1g49020,
Bradi1g49120, Bradi1g49190, Bradi1g49202, Bradi1g49220, Bradi1g49230, Bradi1g49253, Bradi1g49290, Bradi1g49300, Bradi1g49330, Bradi1g49550, Bradi1g49657, Bradi1g49670, Bradi1g49698, Bradi1g49745, Bradi1g49765, Bradi1g49810, Bradi1g50020, Bradi1g50045, Bradi1g50060, Bradi1g50150, Bradi1g50180, Bradi1g50237, Bradi1g50245, Bradi1g50250, Bradi1g50320,
Bradi1g50407, Bradi1g50420, Bradi1g50450, Bradi1g50460, Bradi1g50470, Bradi1g50522, Bradi1g50530, Bradi1g50650, Bradi1g50732, Bradi1g50742, Bradi1g50890, Bradi1g50965, Bradi1g50990, Bradi1g51056, Bradi1g51070, Bradi1g51220, Bradi1g51257, Bradi1g51290, Bradi1g51320, Bradi1g51346, Bradi1g51350, Bradi1g51400, Bradi1g51460, Bradi1g51583, Bradi1g51670,
Bradi1g51710, Bradi1g51720, Bradi1g51817, Bradi1g51930, Bradi1g51990, Bradi1g52000, Bradi1g52040, Bradi1g52125, Bradi1g52170, Bradi1g52180, Bradi1g52310, Bradi1g52350, Bradi1g52360, Bradi1g52367, Bradi1g52425, Bradi1g52440, Bradi1g52460, Bradi1g52470, Bradi1g52480, Bradi1g52545, Bradi1g52625, Bradi1g52704, Bradi1g52713, Bradi1g52730, Bradi1g52970,
Bradi1g53040, Bradi1g53140, Bradi1g53204, Bradi1g53430, Bradi1g53550, Bradi1g53660, Bradi1g53730, Bradi1g53753, Bradi1g53756, Bradi1g53850, Bradi1g53936, Bradi1g54007, Bradi1g54160, Bradi1g54200, Bradi1g54227, Bradi1g54256, Bradi1g54470, Bradi1g54545, Bradi1g54586, Bradi1g54592, Bradi1g54700, Bradi1g54741, Bradi1g54787, Bradi1g54931, Bradi1g54977,
Bradi1g55055, Bradi1g55067, Bradi1g55185, Bradi1g55216, Bradi1g55354, Bradi1g55357, Bradi1g55492, Bradi1g55514, Bradi1g55519, Bradi1g55540, Bradi1g55690, Bradi1g55693, Bradi1g55700, Bradi1g55751, Bradi1g55811, Bradi1g55835, Bradi1g55913, Bradi1g55962, Bradi1g55980, Bradi1g56057, Bradi1g56075, Bradi1g56084, Bradi1g56086, Bradi1g56120, Bradi1g56180,
Bradi1g56374, Bradi1g56436, Bradi1g56530, Bradi1g56532, Bradi1g56535, Bradi1g56595, Bradi1g56626, Bradi1g56630, Bradi1g56660, Bradi1g56667, Bradi1g56704, Bradi1g56750, Bradi1g56807, Bradi1g56823, Bradi1g56885, Bradi1g56890, Bradi1g57080, Bradi1g57090, Bradi1g57149, Bradi1g57173, Bradi1g57210, Bradi1g57228, Bradi1g57293, Bradi1g57310, Bradi1g57370,
Bradi1g57377, Bradi1g57430, Bradi1g57680, Bradi1g57841, Bradi1g57846, Bradi1g57860, Bradi1g57980, Bradi1g57990, Bradi1g58050, Bradi1g58080, Bradi1g58102, Bradi1g58166, Bradi1g58171, Bradi1g58176, Bradi1g58180, Bradi1g58210, Bradi1g58240, Bradi1g58251, Bradi1g58255, Bradi1g58271, Bradi1g58297, Bradi1g58335, Bradi1g58450, Bradi1g58511, Bradi1g58550,
Bradi1g58588, Bradi1g58640, Bradi1g58660, Bradi1g58694, Bradi1g58711, Bradi1g58715, Bradi1g58743, Bradi1g58754, Bradi1g58767, Bradi1g58790, Bradi1g58802, Bradi1g58810, Bradi1g58820, Bradi1g58852, Bradi1g58857, Bradi1g58864, Bradi1g58867, Bradi1g58882, Bradi1g58896, Bradi1g58951, Bradi1g59020, Bradi1g59035, Bradi1g59056, Bradi1g59060, Bradi1g59070,
Bradi1g59190, Bradi1g59260, Bradi1g59340, Bradi1g59390, Bradi1g59400, Bradi1g59467, Bradi1g59501, Bradi1g59641, Bradi1g59735, Bradi1g59740, Bradi1g59870, Bradi1g59910, Bradi1g59970, Bradi1g60135, Bradi1g60394, Bradi1g60460, Bradi1g60531, Bradi1g60594, Bradi1g60647, Bradi1g60660, Bradi1g60662, Bradi1g60770, Bradi1g60810, Bradi1g60860, Bradi1g60875,
Bradi1g60902, Bradi1g61036, Bradi1g61110, Bradi1g61130, Bradi1g61186, Bradi1g61200, Bradi1g61250, Bradi1g61280, Bradi1g61440, Bradi1g61653, Bradi1g61695, Bradi1g61730, Bradi1g61920, Bradi1g61979, Bradi1g62037, Bradi1g62100, Bradi1g62180, Bradi1g62200, Bradi1g62210, Bradi1g62240, Bradi1g62250, Bradi1g62257, Bradi1g62350, Bradi1g62561, Bradi1g62585,
Bradi1g62615, Bradi1g62700, Bradi1g62850, Bradi1g62855, Bradi1g62990, Bradi1g63000, Bradi1g63003, Bradi1g63160, Bradi1g63270, Bradi1g63410, Bradi1g63470, Bradi1g63495, Bradi1g63660, Bradi1g63750, Bradi1g63890, Bradi1g63900, Bradi1g63980, Bradi1g63985, Bradi1g64010, Bradi1g64080, Bradi1g64127, Bradi1g64200, Bradi1g64240, Bradi1g64440, Bradi1g64453,
Bradi1g64570, Bradi1g64750, Bradi1g64817, Bradi1g64978, Bradi1g65015, Bradi1g65120, Bradi1g65135, Bradi1g65180, Bradi1g65254, Bradi1g65281, Bradi1g65325, Bradi1g65340, Bradi1g65400, Bradi1g65432, Bradi1g65433, Bradi1g65501, Bradi1g65571, Bradi1g65710, Bradi1g65782, Bradi1g65920, Bradi1g66000, Bradi1g66177, Bradi1g66262, Bradi1g66306, Bradi1g66455,
Bradi1g66571, Bradi1g66670, Bradi1g66790, Bradi1g66800, Bradi1g66890, Bradi1g66913, Bradi1g67110, Bradi1g67120, Bradi1g67170, Bradi1g67286, Bradi1g67370, Bradi1g67380, Bradi1g67540, Bradi1g67750, Bradi1g67757, Bradi1g67775, Bradi1g67851, Bradi1g67887, Bradi1g67942, Bradi1g67980, Bradi1g68020, Bradi1g68090, Bradi1g68200, Bradi1g68206, Bradi1g68230,
Bradi1g68237, Bradi1g68255, Bradi1g68300, Bradi1g68472, Bradi1g68620, Bradi1g68690, Bradi1g68780, Bradi1g68880, Bradi1g68914, Bradi1g68940, Bradi1g68945, Bradi1g69063, Bradi1g69080, Bradi1g69260, Bradi1g69463, Bradi1g69500, Bradi1g69617, Bradi1g69810, Bradi1g69880, Bradi1g69917, Bradi1g69927, Bradi1g70120, Bradi1g70195, Bradi1g70312, Bradi1g70320,
Bradi1g70480, Bradi1g70520, Bradi1g70560, Bradi1g70600, Bradi1g70657, Bradi1g70790, Bradi1g70965, Bradi1g71082, Bradi1g71140, Bradi1g71340, Bradi1g71495, Bradi1g71517, Bradi1g71575, Bradi1g71680, Bradi1g71770, Bradi1g71781, Bradi1g71810, Bradi1g72000, Bradi1g72120, Bradi1g72286, Bradi1g72320, Bradi1g72517, Bradi1g72530, Bradi1g72563, Bradi1g72610,
Bradi1g72840, Bradi1g72856, Bradi1g72900, Bradi1g72920, Bradi1g73010, Bradi1g73046, Bradi1g73056, Bradi1g73060, Bradi1g73070, Bradi1g73200, Bradi1g73445, Bradi1g73744, Bradi1g73770, Bradi1g73870, Bradi1g73950, Bradi1g74000, Bradi1g74040, Bradi1g74087, Bradi1g74098, Bradi1g74109, Bradi1g74150, Bradi1g74227, Bradi1g74250, Bradi1g74316, Bradi1g74371,
Bradi1g74810, Bradi1g74877, Bradi1g74962, Bradi1g74997, Bradi1g75327, Bradi1g75332, Bradi1g75460, Bradi1g75560, Bradi1g75850, Bradi1g75975, Bradi1g75980, Bradi1g76000, Bradi1g76010, Bradi1g76070, Bradi1g76120, Bradi1g76390, Bradi1g76393, Bradi1g76407, Bradi1g76413, Bradi1g76450, Bradi1g76630, Bradi1g76726, Bradi1g76870, Bradi1g76901, Bradi1g77013,
Bradi1g77187, Bradi1g77193, Bradi1g77200, Bradi1g77265, Bradi1g77312, Bradi1g77420, Bradi1g77440, Bradi1g77480, Bradi1g77485, Bradi1g77520, Bradi1g77700, Bradi1g77770, Bradi1g77780, Bradi1g77785, Bradi1g77950, Bradi1g77952, Bradi1g77980, Bradi1g78020, Bradi1g78063, Bradi1g78168, Bradi1g78170, Bradi1g78180, Bradi1g78270, Bradi1g78475, Bradi1g78670,
Bradi1g78726, Bradi2g00320, Bradi2g00423, Bradi2g00430, Bradi2g00446, Bradi2g00456, Bradi2g00461, Bradi2g00520, Bradi2g00530, Bradi2g00560, Bradi2g00600, Bradi2g00660, Bradi2g00720, Bradi2g00780, Bradi2g00783, Bradi2g00850, Bradi2g00915, Bradi2g01090, Bradi2g01106, Bradi2g01112, Bradi2g01135, Bradi2g01146, Bradi2g01157, Bradi2g01180, Bradi2g01238,
Bradi2g01248, Bradi2g01258, Bradi2g01301, Bradi2g01360, Bradi2g01400, Bradi2g01406, Bradi2g01409, Bradi2g01412, Bradi2g01540, Bradi2g01600, Bradi2g01694, Bradi2g01698, Bradi2g01702, Bradi2g01706, Bradi2g01710, Bradi2g01724, Bradi2g01770, Bradi2g01781, Bradi2g01937, Bradi2g02041, Bradi2g02250, Bradi2g02261, Bradi2g02432, Bradi2g02500, Bradi2g02523,
Bradi2g02630, Bradi2g02640, Bradi2g02647, Bradi2g02660, Bradi2g02850, Bradi2g02910, Bradi2g02963, Bradi2g02976, Bradi2g02980, Bradi2g03061, Bradi2g03140, Bradi2g03216, Bradi2g03270, Bradi2g03290, Bradi2g03390, Bradi2g03420, Bradi2g03454, Bradi2g03530, Bradi2g03550, Bradi2g03560, Bradi2g03631, Bradi2g03760, Bradi2g03777, Bradi2g03807, Bradi2g03850,
Bradi2g03910, Bradi2g03985, Bradi2g04043, Bradi2g04050, Bradi2g04161, Bradi2g04180, Bradi2g04193, Bradi2g04240, Bradi2g04390, Bradi2g04610, Bradi2g04624, Bradi2g04723, Bradi2g04727, Bradi2g04737, Bradi2g04790, Bradi2g04935, Bradi2g05030, Bradi2g05042, Bradi2g05050, Bradi2g05130, Bradi2g05177, Bradi2g05202, Bradi2g05340, Bradi2g05460, Bradi2g05567,
Bradi2g05620, Bradi2g05777, Bradi2g05870, Bradi2g06180, Bradi2g06230, Bradi2g06250, Bradi2g06420, Bradi2g06430, Bradi2g06515, Bradi2g06590, Bradi2g06800, Bradi2g06920, Bradi2g06970, Bradi2g06980, Bradi2g07284, Bradi2g07400, Bradi2g07437, Bradi2g07490, Bradi2g07530, Bradi2g07540, Bradi2g07586, Bradi2g07650, Bradi2g07823, Bradi2g07920, Bradi2g08147,
Bradi2g08160, Bradi2g08380, Bradi2g08390, Bradi2g08410, Bradi2g08420, Bradi2g08430, Bradi2g08480, Bradi2g08510, Bradi2g08540, Bradi2g08585, Bradi2g08610, Bradi2g08652, Bradi2g08666, Bradi2g08823, Bradi2g08850, Bradi2g08856, Bradi2g08905, Bradi2g09042, Bradi2g09095, Bradi2g09160, Bradi2g09170, Bradi2g09177, Bradi2g09201, Bradi2g09300, Bradi2g09566,
Bradi2g09585, Bradi2g09671, Bradi2g09770, Bradi2g09850, Bradi2g09860, Bradi2g10117, Bradi2g10155, Bradi2g10211, Bradi2g10311, Bradi2g10330, Bradi2g10335, Bradi2g10465, Bradi2g10480, Bradi2g10575, Bradi2g10580, Bradi2g10692, Bradi2g10720, Bradi2g10756, Bradi2g10816, Bradi2g10861, Bradi2g10865, Bradi2g10903, Bradi2g10930, Bradi2g11055, Bradi2g11166,
Bradi2g11181, Bradi2g11195, Bradi2g11225, Bradi2g11293, Bradi2g11370, Bradi2g11690, Bradi2g11746, Bradi2g12001, Bradi2g12204, Bradi2g12255, Bradi2g12271, Bradi2g12290, Bradi2g12380, Bradi2g12830, Bradi2g12870, Bradi2g12933, Bradi2g12937, Bradi2g13030, Bradi2g13137, Bradi2g13153, Bradi2g13243, Bradi2g13297, Bradi2g13337, Bradi2g13426, Bradi2g13430,
Bradi2g13500, Bradi2g13510, Bradi2g13700, Bradi2g13705, Bradi2g13750, Bradi2g13823, Bradi2g13827, Bradi2g14082, Bradi2g14160, Bradi2g14240, Bradi2g14275, Bradi2g14301, Bradi2g14350, Bradi2g14365, Bradi2g14492, Bradi2g14520, Bradi2g14610, Bradi2g14640, Bradi2g14665, Bradi2g14680, Bradi2g14770, Bradi2g14790, Bradi2g14970, Bradi2g15147, Bradi2g15152,
Bradi2g15231, Bradi2g15577, Bradi2g15592, Bradi2g15640, Bradi2g15710, Bradi2g15840, Bradi2g15855, Bradi2g16005, Bradi2g16090, Bradi2g16460, Bradi2g16467, Bradi2g16480, Bradi2g16500, Bradi2g16520, Bradi2g16537, Bradi2g16550, Bradi2g16666, Bradi2g16690, Bradi2g16770, Bradi2g16896, Bradi2g16981, Bradi2g17000, Bradi2g17010, Bradi2g17020, Bradi2g17050,
Bradi2g17054, Bradi2g17064, Bradi2g17095, Bradi2g17140, Bradi2g17150, Bradi2g17180, Bradi2g17330, Bradi2g17400, Bradi2g17420, Bradi2g17451, Bradi2g17496, Bradi2g17570, Bradi2g17620, Bradi2g17702, Bradi2g17730, Bradi2g17860, Bradi2g17886, Bradi2g17899, Bradi2g17926, Bradi2g18325, Bradi2g18330, Bradi2g18339, Bradi2g18449, Bradi2g18455, Bradi2g18573,
Bradi2g18580, Bradi2g18600, Bradi2g18650, Bradi2g18800, Bradi2g18820, Bradi2g18943, Bradi2g19147, Bradi2g19211, Bradi2g19221, Bradi2g19240, Bradi2g19430, Bradi2g19590, Bradi2g19660, Bradi2g19723, Bradi2g19800, Bradi2g19805, Bradi2g19950, Bradi2g20070, Bradi2g20165, Bradi2g20230, Bradi2g20302, Bradi2g20320, Bradi2g20377, Bradi2g20400, Bradi2g20470,
Bradi2g20510, Bradi2g20580, Bradi2g20606, Bradi2g20630, Bradi2g20640, Bradi2g20680, Bradi2g20871, Bradi2g20897, Bradi2g21067, Bradi2g21120, Bradi2g21139, Bradi2g21155, Bradi2g21264, Bradi2g21270, Bradi2g21300, Bradi2g21396, Bradi2g21473, Bradi2g21615, Bradi2g21728, Bradi2g21970, Bradi2g21980, Bradi2g22045, Bradi2g22150, Bradi2g22221, Bradi2g22295,
Bradi2g22540, Bradi2g22581, Bradi2g22585, Bradi2g22650, Bradi2g22740, Bradi2g22770, Bradi2g22797, Bradi2g22923, Bradi2g22963, Bradi2g22991, Bradi2g23134, Bradi2g23175, Bradi2g23178, Bradi2g23181, Bradi2g23193, Bradi2g23200, Bradi2g23277, Bradi2g23435, Bradi2g23480, Bradi2g23550, Bradi2g23580, Bradi2g23839, Bradi2g23955, Bradi2g24045, Bradi2g24203,
Bradi2g24323, Bradi2g24340, Bradi2g24640, Bradi2g24715, Bradi2g24717, Bradi2g24891, Bradi2g24896, Bradi2g24901, Bradi2g24925, Bradi2g24952, Bradi2g24975, Bradi2g25010, Bradi2g25114, Bradi2g25117, Bradi2g25130, Bradi2g25170, Bradi2g25190, Bradi2g25250, Bradi2g25255, Bradi2g25345, Bradi2g25455, Bradi2g25566, Bradi2g25590, Bradi2g25710, Bradi2g25755,
Bradi2g25790, Bradi2g25837, Bradi2g25872, Bradi2g25990, Bradi2g26069, Bradi2g26117, Bradi2g26120, Bradi2g26145, Bradi2g26214, Bradi2g26260, Bradi2g26305, Bradi2g26360, Bradi2g26386, Bradi2g26390, Bradi2g26515, Bradi2g26556, Bradi2g26633, Bradi2g26807, Bradi2g26964, Bradi2g27007, Bradi2g27174, Bradi2g27176, Bradi2g27286, Bradi2g27403, Bradi2g27662,
Bradi2g27880, Bradi2g27908, Bradi2g27945, Bradi2g27982, Bradi2g28007, Bradi2g28120, Bradi2g28143, Bradi2g28153, Bradi2g28212, Bradi2g28427, Bradi2g28613, Bradi2g28781, Bradi2g28890, Bradi2g29227, Bradi2g29950, Bradi2g30190, Bradi2g30271, Bradi2g30410, Bradi2g30552, Bradi2g30625, Bradi2g31083, Bradi2g31087, Bradi2g31107, Bradi2g31276, Bradi2g31520,
Bradi2g31540, Bradi2g31576, Bradi2g31611, Bradi2g31733, Bradi2g31793, Bradi2g31810, Bradi2g31820, Bradi2g31830, Bradi2g31860, Bradi2g31920, Bradi2g31953, Bradi2g31990, Bradi2g32134, Bradi2g32225, Bradi2g32240, Bradi2g32260, Bradi2g32277, Bradi2g32560, Bradi2g32582, Bradi2g32620, Bradi2g32722, Bradi2g32885, Bradi2g32890, Bradi2g32920, Bradi2g32930,
Bradi2g32981, Bradi2g32990, Bradi2g33011, Bradi2g33030, Bradi2g33055, Bradi2g33060, Bradi2g33110, Bradi2g33263, Bradi2g33275, Bradi2g33277, Bradi2g33323, Bradi2g33340, Bradi2g33450, Bradi2g33475, Bradi2g33663, Bradi2g34000, Bradi2g34020, Bradi2g34052, Bradi2g34210, Bradi2g34413, Bradi2g34580, Bradi2g34790, Bradi2g34800, Bradi2g34832, Bradi2g35090,
Bradi2g35161, Bradi2g35300, Bradi2g35350, Bradi2g35455, Bradi2g35477, Bradi2g35482, Bradi2g35496, Bradi2g35510, Bradi2g35570, Bradi2g35625, Bradi2g35635, Bradi2g35703, Bradi2g35767, Bradi2g35790, Bradi2g35800, Bradi2g35918, Bradi2g36034, Bradi2g36049, Bradi2g36057, Bradi2g36210, Bradi2g36370, Bradi2g36490, Bradi2g36506, Bradi2g36534, Bradi2g36584,
Bradi2g36592, Bradi2g36647, Bradi2g36680, Bradi2g36772, Bradi2g36850, Bradi2g36893, Bradi2g36920, Bradi2g36950, Bradi2g36992, Bradi2g37080, Bradi2g37200, Bradi2g37230, Bradi2g37270, Bradi2g37310, Bradi2g37327, Bradi2g37350, Bradi2g37360, Bradi2g37387, Bradi2g37440, Bradi2g37521, Bradi2g37540, Bradi2g37580, Bradi2g37587, Bradi2g37780, Bradi2g37792,
Bradi2g37795, Bradi2g37796, Bradi2g37800, Bradi2g37865, Bradi2g37881, Bradi2g37902, Bradi2g37911, Bradi2g37920, Bradi2g37990, Bradi2g37993, Bradi2g38000, Bradi2g38010, Bradi2g38020, Bradi2g38114, Bradi2g38183, Bradi2g38192, Bradi2g38400, Bradi2g38420, Bradi2g38426, Bradi2g38453, Bradi2g38563, Bradi2g38720, Bradi2g38726, Bradi2g38760, Bradi2g38770,
Bradi2g38823, Bradi2g38839, Bradi2g38877, Bradi2g38890, Bradi2g38906, Bradi2g38960, Bradi2g39120, Bradi2g39230, Bradi2g39247, Bradi2g39300, Bradi2g39450, Bradi2g39489, Bradi2g39505, Bradi2g39517, Bradi2g39590, Bradi2g39622, Bradi2g39690, Bradi2g39865, Bradi2g39895, Bradi2g39990, Bradi2g40030, Bradi2g40110, Bradi2g40130, Bradi2g40147, Bradi2g40400,
Bradi2g40473, Bradi2g40556, Bradi2g40625, Bradi2g40632, Bradi2g40760, Bradi2g40790, Bradi2g40807, Bradi2g40850, Bradi2g40880, Bradi2g40950, Bradi2g40953, Bradi2g41150, Bradi2g41160, Bradi2g41170, Bradi2g41291, Bradi2g41294, Bradi2g41350, Bradi2g41420, Bradi2g41430, Bradi2g41600, Bradi2g41610, Bradi2g41620, Bradi2g41685, Bradi2g41864, Bradi2g41890,
Bradi2g41910, Bradi2g41941, Bradi2g41950, Bradi2g42000, Bradi2g42017, Bradi2g42030, Bradi2g42140, Bradi2g42180, Bradi2g42320, Bradi2g42372, Bradi2g42500, Bradi2g42637, Bradi2g42646, Bradi2g42665, Bradi2g42730, Bradi2g42736, Bradi2g42806, Bradi2g42862, Bradi2g42866, Bradi2g42902, Bradi2g42910, Bradi2g42997, Bradi2g43050, Bradi2g43080, Bradi2g43084,
Bradi2g43140, Bradi2g43167, Bradi2g43260, Bradi2g43320, Bradi2g43357, Bradi2g43501, Bradi2g43670, Bradi2g43720, Bradi2g43740, Bradi2g43742, Bradi2g43760, Bradi2g43870, Bradi2g44070, Bradi2g44117, Bradi2g44128, Bradi2g44275, Bradi2g44280, Bradi2g44286, Bradi2g44700, Bradi2g44843, Bradi2g44856, Bradi2g44957, Bradi2g45070, Bradi2g45086, Bradi2g45110,
Bradi2g45147, Bradi2g45175, Bradi2g45830, Bradi2g45880, Bradi2g46000, Bradi2g46107, Bradi2g46204, Bradi2g46380, Bradi2g46390, Bradi2g46660, Bradi2g46730, Bradi2g46820, Bradi2g46980, Bradi2g47021, Bradi2g47250, Bradi2g47267, Bradi2g47343, Bradi2g47347, Bradi2g47380, Bradi2g47406, Bradi2g47575, Bradi2g47952, Bradi2g48310, Bradi2g48367, Bradi2g48410,
Bradi2g48431, Bradi2g48620, Bradi2g48725, Bradi2g48800, Bradi2g48901, Bradi2g48930, Bradi2g48956, Bradi2g48990, Bradi2g49080, Bradi2g49090, Bradi2g49196, Bradi2g49257, Bradi2g49490, Bradi2g49792, Bradi2g49840, Bradi2g49875, Bradi2g50040, Bradi2g50056, Bradi2g50070, Bradi2g50210, Bradi2g50308, Bradi2g50330, Bradi2g50590, Bradi2g50670, Bradi2g50680,
Bradi2g50800, Bradi2g50820, Bradi2g50960, Bradi2g51126, Bradi2g51150, Bradi2g51195, Bradi2g51221, Bradi2g51230, Bradi2g51331, Bradi2g51340, Bradi2g51370, Bradi2g51417, Bradi2g51565, Bradi2g51734, Bradi2g51860, Bradi2g51896, Bradi2g51917, Bradi2g52270, Bradi2g52470, Bradi2g52520, Bradi2g52530, Bradi2g52700, Bradi2g52803, Bradi2g52820, Bradi2g52860,
Bradi2g52890, Bradi2g53020, Bradi2g53027, Bradi2g53425, Bradi2g53430, Bradi2g53450, Bradi2g53880, Bradi2g53960, Bradi2g53990, Bradi2g54250, Bradi2g54360, Bradi2g54441, Bradi2g54450, Bradi2g54560, Bradi2g54585, Bradi2g54595, Bradi2g54784, Bradi2g54840, Bradi2g54960, Bradi2g55100, Bradi2g55303, Bradi2g55497, Bradi2g55660, Bradi2g55797, Bradi2g55860,
Bradi2g56450, Bradi2g56713, Bradi2g56717, Bradi2g56780, Bradi2g57027, Bradi2g57130, Bradi2g57250, Bradi2g57317, Bradi2g57406, Bradi2g57486, Bradi2g57558, Bradi2g57608, Bradi2g57657, Bradi2g57694, Bradi2g57720, Bradi2g57735, Bradi2g57770, Bradi2g57783, Bradi2g57807, Bradi2g57850, Bradi2g58000, Bradi2g58016, Bradi2g58177, Bradi2g58195, Bradi2g58241,
Bradi2g58317, Bradi2g58332, Bradi2g58415, Bradi2g58470, Bradi2g58535, Bradi2g58570, Bradi2g58622, Bradi2g58626, Bradi2g58667, Bradi2g58730, Bradi2g58800, Bradi2g58967, Bradi2g59047, Bradi2g59110, Bradi2g59115, Bradi2g59127, Bradi2g59226, Bradi2g59370, Bradi2g59440, Bradi2g59570, Bradi2g59650, Bradi2g59660, Bradi2g59710, Bradi2g59720, Bradi2g59750,
Bradi2g59836, Bradi2g59880, Bradi2g59910, Bradi2g59964, Bradi2g59980, Bradi2g60030, Bradi2g60080, Bradi2g60097, Bradi2g60143, Bradi2g60150, Bradi2g60161, Bradi2g60252, Bradi2g60350, Bradi2g60464, Bradi2g60515, Bradi2g60521, Bradi2g60541, Bradi2g60542, Bradi2g60546, Bradi2g60620, Bradi2g60630, Bradi2g60640, Bradi2g60705, Bradi2g60720, Bradi2g60765,
Bradi2g60770, Bradi2g60850, Bradi2g60898, Bradi2g60940, Bradi2g60960, Bradi2g61040, Bradi2g61240, Bradi2g61275, Bradi2g61277, Bradi2g61292, Bradi2g61420, Bradi2g61480, Bradi2g61626, Bradi2g61677, Bradi2g61683, Bradi2g61714, Bradi2g61760, Bradi2g61777, Bradi2g61835, Bradi2g61842, Bradi2g61882, Bradi2g61950, Bradi2g62090, Bradi2g62092, Bradi2g62095,
Bradi2g62099, Bradi2g62165, Bradi2g62180, Bradi2g62290, Bradi2g62410, Bradi2g62418, Bradi2g62550, Bradi2g62566, Bradi2g62641, Bradi2g62690, Bradi2g62710, Bradi2g62790, Bradi3g00066, Bradi3g00245, Bradi3g00370, Bradi3g00374, Bradi3g00377, Bradi3g00387, Bradi3g00400, Bradi3g00480, Bradi3g00513, Bradi3g00540, Bradi3g00597, Bradi3g00640, Bradi3g00710,
Bradi3g00721, Bradi3g00830, Bradi3g00932, Bradi3g00980, Bradi3g01037, Bradi3g01050, Bradi3g01110, Bradi3g01116, Bradi3g01143, Bradi3g01310, Bradi3g01360, Bradi3g01489, Bradi3g01520, Bradi3g01550, Bradi3g01577, Bradi3g01640, Bradi3g01723, Bradi3g01760, Bradi3g01901, Bradi3g01990, Bradi3g02000, Bradi3g02020, Bradi3g02028, Bradi3g02032, Bradi3g02036
